Pathway: Cationic antimicrobial peptide (CAMP) resistance - Pseudoduganella albidiflava
KEGG pathway mali01503
Organism: Pseudoduganella albidiflava (Prokaryotes > Bacteria > Betaproteobacteria > Pseudoduganella)
The steps and any description are KEGG's general ones. This genome's genes are matched to them by orthology.
Only part of this genome's gene assignments is listed here.
Class: Human Diseases > Drug resistance: antimicrobial

Cationic antimicrobial peptides (CAMPs) play an important role in host defense against microbial infection and are key components of the innate immune response. These are found among all classes of life ranging from prokaryotes to humans. In addition to the natural peptides, thousands of synthetic variants have been produced. CAMPs weaken the integrity of the bacterial inner and outer membranes and subsequently kill bacterial cells. On the other hand, bacteria have developed a number of mechanisms against CAMPs. These resistance mechanisms include decreased affinity to CAMPs by substitution of anionic cell surface constituents with cationic molecules; biosynthesis and crosslinking of cell envelope components; external trapping mechanisms that bind or neutralize the CAMPs by direct secretion of proteins, or the release of CAMPs binding molecules from the host cell surface; membrane efflux pumps; and production of peptidases.

## Interactions and regulation (reference wiring, genes placed by orthology)
Key: -> activation, -| inhibition, => induced expression, =| repressed expression, --- binding, -+- dissociation, ..> indirect effect, -/- lost interaction, ... state change.
EYF70_12970 [prtC] -| LL-37
EYF70_04710 [acrA] group (EYF70_04710 [acrA], EYF70_05695 [acrA], EYF70_11130 [acrA], EYF70_20280 [acrA]) --- EYF70_04705 [acrB]/EYF70_05700 [acrB]/EYF70_11125 [acrB]
the complex of EYF70_04710 [acrA] group + EYF70_04705 [acrB]/EYF70_05700 [acrB]/EYF70_11125 [acrB] --- EYF70_00710 [tolC]

## Genes
EYF70_12970: DUF4214 domain-containing protein [K01406; EC 3.4.24.40]
EYF70_02615: N-acetylmuramoyl-L-alanine amidase [K01448; EC 3.5.1.28]
EYF70_04710: efflux RND transporter periplasmic adaptor subunit [K03585]
EYF70_05695: efflux RND transporter periplasmic adaptor subunit [K03585]
EYF70_11130: efflux RND transporter periplasmic adaptor subunit [K03585]
EYF70_20280: efflux RND transporter periplasmic adaptor subunit [K03585]
EYF70_24865: phosphoethanolamine--lipid A transferase [K03760; EC 2.7.8.43]
EYF70_17465: peptidyl-prolyl cis-trans isomerase [K03767; EC 5.2.1.8]
EYF70_00710: channel protein TolC [K12340]
EYF70_04705: efflux RND transporter permease subunit [K18138]
EYF70_05700: efflux RND transporter permease subunit [K18138]
EYF70_11125: efflux RND transporter permease subunit [K18138]
